Target: Dhrs9
Organism: Mus musculus (translated from human by orthology)
Evidence: text mining, prediction, high-throughput screens or automatic expansion of pathway diagrams; not curated as such by hand
Identifier: Q58NB6
Protein name: Dehydrogenase/reductase SDR family member 9

Text-mined or predicted regulation:
1. Nr3c1 (Glucocorticoid receptor) induces transcription of Dhrs9 [GEREDB; PMID 9495812]
2. Transcription factors without a cited paper, each regulates transcription of Dhrs9: Ctcf, E2f4, Egr1, Ets1, Fos, Foxa1, Stat1, Tal1, Tfap2c [PAZAR, DoRothEA confidence D]; Esr1 [HOCOMOCO, JASPAR, PAZAR, DoRothEA confidence C]; Klf6 [ReMap, DoRothEA confidence D]; Spi1 [ARACNe-GTEx, HOCOMOCO, JASPAR, PAZAR, DoRothEA confidence B]